Type IV secretion system in Thiospirochaeta perfilievii P

Genome GCF_008329945.1 (Spirochaetota); 1 of 18 orthologous groups present.

- TraF, Type IV secretion/DNA transfer system protease TraF (COG4959): EW093_RS15870 (WP_149569333.1, 245 aa)
Not found in this genome: VirB1 (COG6031), VirB2 (COG3838), VirB3 (COG3702), VirB4 (COG3451), VirB5 (COG6032), VirB6 (COG3704), VirB7 (COG6033), VirB8 (COG3736), VirB9 (COG3504), VirB10 (COG2948), VirB11 (COG0630), VirD2 (COG3843), VirD4 (COG3505), VirJ (COG3946), TrbD (COG5268), TrbF (COG3701), TrbL (COG3846)
